Organism: Aspergillus arachidicola. Proteins placed by automatic annotation (unreviewed entries).

Sub-pathway: malonyl-CoA from acetyl-CoA
Step 1 of 1: biotin carboxylase (EC 6.3.4.14); acetyl-CoA carboxylase (EC 6.4.1.2). Genes: AARAC_003437 (A0A2G7FM07)
  N(6)-biotinyl-L-lysyl-[protein] + hydrogencarbonate + ATP = N(6)-carboxybiotinyl-L-lysyl-[protein] + ADP + phosphate + H(+) [RHEA:13501]
  hydrogencarbonate + acetyl-CoA + ATP = malonyl-CoA + ADP + phosphate + H(+) [RHEA:11308]

Pathway: malonyl-CoA biosynthesis (lipid metabolism) in Aspergillus arachidicola.
